Organism: Streptomyces violaceoruber. Proteins placed by automatic annotation (unreviewed entries).

Sub-pathway: N(2)-acetyl-L-ornithine from L-glutamate
Step 1 of 4: amino-acid N-acetyltransferase (EC 2.3.1.1); glutamate N-acetyltransferase (EC 2.3.1.35). Genes: argJ (B1H20_04825, A0A1V0U764)
  L-glutamate + acetyl-CoA = N-acetyl-L-glutamate + CoA + H(+) [RHEA:24292]
  N(2)-acetyl-L-ornithine + L-glutamate = N-acetyl-L-glutamate + L-ornithine [RHEA:15349]
Step 2 of 4: acetylglutamate kinase (EC 2.7.2.8). Genes: argB (B1H20_04820, A0A1V0U6Q1)
  N-acetyl-L-glutamate + ATP = N-acetyl-L-glutamyl 5-phosphate + ADP [RHEA:14629]
Step 3 of 4: N-acetyl-gamma-glutamyl-phosphate reductase (EC 1.2.1.38). Genes: argC (B1H20_04830, A0A1V0U6G5)
  N-acetyl-L-glutamate 5-semialdehyde + phosphate + NADP(+) = N-acetyl-L-glutamyl 5-phosphate + NADPH + H(+) [RHEA:21588]
Step 4 of 4: acetylornithine transaminase (EC 2.6.1.11). Genes: argD (B1H20_04815, A0A1V0U6Q4)
  N(2)-acetyl-L-ornithine + 2-oxoglutarate = N-acetyl-L-glutamate 5-semialdehyde + L-glutamate [RHEA:18049]

Sub-pathway: carbamoyl phosphate from bicarbonate
Step 1 of 1: carbamoyl-phosphate synthase (glutamine-hydrolyzing) (EC 6.3.5.5). Genes: carA (B1H20_04330, A0A1V0U642)
  hydrogencarbonate + L-glutamine + 2 ATP + H2O = carbamoyl phosphate + L-glutamate + 2 ADP + phosphate + 2 H(+) [RHEA:18633]
  L-glutamine + H2O = L-glutamate + NH4(+) [RHEA:15889]
Step 1 of 1: carbamoyl-phosphate synthase (glutamine-hydrolyzing) (EC 6.3.5.5); carbamoyl-phosphate synthase (ammonia) (EC 6.3.4.16). Genes: carB (B1H20_04325, A0A1V0U643)
  hydrogencarbonate + L-glutamine + 2 ATP + H2O = carbamoyl phosphate + L-glutamate + 2 ADP + phosphate + 2 H(+) [RHEA:18633]
  hydrogencarbonate + NH4(+) + 2 ATP = carbamoyl phosphate + 2 ADP + phosphate + 2 H(+) [RHEA:18029]

Sub-pathway: L-arginine from L-ornithine and carbamoyl phosphate
Step 2 of 3: argininosuccinate synthase (EC 6.3.4.5). Genes: argG (B1H20_04795, A0A1V0U6M9)
  L-citrulline + L-aspartate + ATP = 2-(N(omega)-L-arginino)succinate + AMP + diphosphate + H(+) [RHEA:10932]
Step 3 of 3: argininosuccinate lyase (EC 4.3.2.1). Genes: argH (B1H20_04790, A0A1V0U6M4)
  2-(N(omega)-L-arginino)succinate = fumarate + L-arginine [RHEA:24020]

Not placed at a step:
Other members. Genes: argR (B1H20_04810, A0A1V0U6E7)

Pathway: L-arginine biosynthesis (amino-acid biosynthesis) in Streptomyces violaceoruber.
